Organism: Flavobacterium nackdongense. Proteins placed by automatic annotation (unreviewed entries).

Sub-pathway: UDP from UMP (UMPK route)
Step 1 of 1: UMP kinase (EC 2.7.4.22). Genes: pyrH (E1750_12340, A0A4P6YGE9)
  UMP + ATP = UDP + ADP [RHEA:24400]

Sub-pathway: CTP from UDP
Step 2 of 2: CTP synthase (glutamine hydrolyzing) (EC 6.3.4.2). Genes: pyrG (E1750_15785, A0A4P6YI91)
  UTP + L-glutamine + ATP + H2O = CTP + L-glutamate + ADP + phosphate + 2 H(+) [RHEA:26426]
  L-glutamine + H2O = L-glutamate + NH4(+) [RHEA:15889]
  UTP + NH4(+) + ATP = CTP + ADP + phosphate + 2 H(+) [RHEA:16597]

Pathway: CTP biosynthesis via de novo pathway (pyrimidine metabolism) in Flavobacterium nackdongense.
